PlantSEED subsystem: Cyclopropane and cyclopropene fatty acids biosynthesis

Organism: Eucalyptus grandis. PlantSEED functional roles with their genes and reactions; genes were assigned by protein similarity to curated Arabidopsis enzymes.

Cyclopropane-fatty-acyl-phospholipid synthase (EC 2.1.1.79), plant type
  genes: Eucgr.H02976.1, Eucgr.H02971.1, Eucgr.H02968.1, Eucgr.H02975.1
  S-Adenosyl-L-methionine + Phospholipid-Olefinic-Fatty-Acids <=> S-Adenosyl-homocysteine + H+ + Phospholipid-Cyclopropane-Fatty-Acids
  S-Adenosyl-L-methionine + Oleate <=> S-Adenosyl-homocysteine + H+ + dihydrosterculate

Class: Fatty acids

MetaCyc pathways covered: sterculate biosynthesis; cyclopropane fatty acid (CFA) biosynthesis